One subsystem of EMBL GEMs Listeria fleischmannii subsp coloradonensis TTU M1 001, a genome-scale metabolic model of Listeria fleischmannii subsp coloradonensis TTU M1 001: 3 reactions and 3 genes.
The model file names no subsystems; reactions are grouped by the subsystem or pathway that their identifiers have in BiGG, VMH, KEGG or MetaCyc, so a group may be only a fragment of its pathway.

1. Uroporphyrinogen methyltransferase, EC 2.1.1.107
   2 S-Adenosyl-L-methionine + Uroporphyrinogen III => 2 S-Adenosyl-L-homocysteine + 2 H+ + Dihydrosirohydrochlorin  (cytosol)
   Genes: WP_007543942.1

2. Sirohydrochlorin dehydrogenase  NAD, EC 1.3.1.76
   NAD+ + Dihydrosirohydrochlorin => H+ + NADH + Sirohydrochlorin  (cytosol)
   Genes: WP_007543951.1

3. Sirohydrochlorin ferrochetalase, EC 4.99.1.4
   Fe2+ + Sirohydrochlorin => 2 H+ + Siroheme  (cytosol)
   Genes: WP_007543953.1

Genes: WP_007543951.1, WP_007543953.1, WP_007543942.1

Subsystem: Coenzymes and prosthetic groups